# Citrate cycle (TCA cycle) - Aerophototrophica crusticola
KEGG pathway acru00020
Organism: Aerophototrophica crusticola (Prokaryotes > Bacteria > Alphaproteobacteria > Aerophototrophica)
The steps and any description are KEGG's general ones. This genome's genes are matched to them by orthology.
Only part of this genome's gene assignments is listed here.
Class: Metabolism > Carbohydrate metabolism

The citrate cycle (TCA cycle, Krebs cycle) is an important aerobic pathway for the final steps of the oxidation of carbohydrates and fatty acids. The cycle starts with acetyl-CoA, the activated form of acetate, derived from glycolysis and pyruvate oxidation for carbohydrates and from beta oxidation of fatty acids. The two-carbon acetyl group in acetyl-CoA is transferred to the four-carbon compound of oxaloacetate to form the six-carbon compound of citrate. In a series of reactions two carbons in citrate are oxidized to CO2 and the reaction pathway supplies NADH for use in the oxidative phosphorylation and other metabolic processes. The pathway also supplies important precursor metabolites including 2-oxoglutarate. At the end of the cycle the remaining four-carbon part is transformed back to oxaloacetate. According to the genome sequence data, many organisms seem to lack genes for the full cycle, but contain genes for specific segments.

## Citrate cycle, second carbon oxidation, 2-oxoglutarate => oxaloacetate (module M00011, complete in this genome)
1) 2-Oxoglutarate + Enzyme N6-(lipoyl)lysine => [Dihydrolipoyllysine-residue succinyltransferase] S-succinyldihydrolipoyllysine. Reaction R00621 then R03316 or R01700.
2) [Dihydrolipoyllysine-residue succinyltransferase] S-succinyldihydrolipoyllysine <=> Succinyl-CoA + Enzyme N6-(dihydrolipoyl)lysine. Succinyl-CoA + Enzyme N6-(dihydrolipoyl)lysine <=> CoA + [Dihydrolipoyllysine-residue succinyltransferase] S-succinyldihydrolipoyllysine (R02570, EC 2.3.1.61). Catalysed by 2-oxoglutarate dehydrogenase E2 component (dihydrolipoamide succinyltransferase): odhB (HHL28_13305).
3) Enzyme N6-(dihydrolipoyl)lysine <=> Enzyme N6-(lipoyl)lysine. Enzyme N6-(dihydrolipoyl)lysine + NAD+ <=> Enzyme N6-(lipoyl)lysine + NADH + H+ (R07618, EC 1.8.1.4). Catalysed by dihydrolipoyl dehydrogenase: lpdA (HHL28_07000).
4) Succinyl-CoA <=> Succinate. ATP + Succinate + CoA <=> ADP + Orthophosphate + Succinyl-CoA (R00405, EC 6.2.1.5). Catalysed by succinyl-CoA synthetase alpha subunit: sucD (HHL28_01255); succinyl-CoA synthetase beta subunit: sucC (HHL28_01250).
5) Succinate <=> Fumarate. Quinone + Succinate <=> Hydroquinone + Fumarate (R02164, EC 1.3.5.1). Catalysed by succinate dehydrogenase flavoprotein subunit: HHL28_12705; succinate dehydrogenase cytochrome b subunit: sdhC (HHL28_12695); succinate dehydrogenase membrane anchor subunit: sdhD (HHL28_12700).
6) Fumarate <=> (S)-Malate. (S)-Malate <=> Fumarate + H2O (R01082, EC 4.2.1.2). Catalysed by fumarate hydratase, class II: fumC (HHL28_03505).
7) (S)-Malate <=> Oxaloacetate. (S)-Malate + NAD+ <=> Oxaloacetate + NADH + H+ (R00342, EC 1.1.1.37). Catalysed by malate dehydrogenase: mdh (HHL28_01245).

## Further reactions
* Acetyl-CoA + Oxaloacetate <=> Citrate. Citrate + CoA <=> Acetyl-CoA + H2O + Oxaloacetate (R00351, EC 2.3.3.1). Catalysed by citrate synthase: gltA (HHL28_06485).
* Pyruvate + Thiamin diphosphate => 2-(alpha-Hydroxyethyl)thiamine diphosphate. Pyruvate + Thiamin diphosphate <=> 2-(alpha-Hydroxyethyl)thiamine diphosphate + CO2 (R00014, EC 1.2.4.1). Catalysed by pyruvate dehydrogenase E1 component subunit alpha: pdhA (HHL28_06965).
* 2-(alpha-Hydroxyethyl)thiamine diphosphate + Enzyme N6-(lipoyl)lysine <=> [Dihydrolipoyllysine-residue acetyltransferase] S-acetyldihydrolipoyllysine + Thiamin diphosphate (R03270, EC 1.2.4.1). Catalysed by pyruvate dehydrogenase E1 component subunit alpha: pdhA.

## Modules complete in this genome
* Citrate cycle, second carbon oxidation, 2-oxoglutarate => oxaloacetate (M00011)
